Citrate cycle (TCA cycle) - Diaphorobacter limosus
KEGG pathway dls00020
Organism: Diaphorobacter limosus (Prokaryotes > Bacteria > Betaproteobacteria > Diaphorobacter)
The steps and any description are KEGG's general ones. This genome's genes are matched to them by orthology.
Class: Metabolism > Carbohydrate metabolism

[Citrate cycle (TCA cycle, Krebs cycle) (module M00009, complete in this genome)]
Step 1: Acetyl-CoA + Oxaloacetate <=> Citrate. Citrate + CoA <=> Acetyl-CoA + H2O + Oxaloacetate (R00351, EC 2.3.3.1, 2.3.3.5). Catalysed by citrate synthase: gltA (P4826_02055); 2-methylcitrate synthase: prpC (P4826_14310).
Step 2: Citrate <=> Isocitrate. Citrate <=> cis-Aconitate + H2O (R01325, EC 4.2.1.3). Catalysed by aconitate hydratase 2 / 2-methylisocitrate dehydratase: acnB (P4826_02105); aconitate hydratase A / 2-methylisocitrate dehydratase: P4826_07160. Then: Isocitrate <=> cis-Aconitate + H2O (R01900, EC 4.2.1.3). Catalysed by aconitate hydratase 2 / 2-methylisocitrate dehydratase: acnB; aconitate hydratase A / 2-methylisocitrate dehydratase: P4826_07160. Alternatively: Citrate <=> Isocitrate (R01324, EC 4.2.1.3). Catalysed by aconitate hydratase 2 / 2-methylisocitrate dehydratase: acnB; aconitate hydratase A / 2-methylisocitrate dehydratase: P4826_07160.
Step 3: Isocitrate => 2-Oxoglutarate. Isocitrate + NADP+ <=> Oxalosuccinate + NADPH + H+ (R01899, EC 1.1.1.42). Catalysed by isocitrate dehydrogenase: icd (P4826_05520), P4826_05535. Then: Oxalosuccinate <=> 2-Oxoglutarate + CO2 (R00268, EC 1.1.1.42). Catalysed by isocitrate dehydrogenase: icd, P4826_05535. Alternatively: Isocitrate + NADP+ <=> 2-Oxoglutarate + CO2 + NADPH + H+ (R00267, EC 1.1.1.42). Catalysed by isocitrate dehydrogenase: icd, P4826_05535.
Step 4: 2-Oxoglutarate + Enzyme N6-(lipoyl)lysine => [Dihydrolipoyllysine-residue succinyltransferase] S-succinyldihydrolipoyllysine. 2-Oxoglutarate + Thiamin diphosphate <=> 3-Carboxy-1-hydroxypropyl-ThPP + CO2 (R00621, EC 1.2.4.2). Catalysed by 2-oxoglutarate dehydrogenase E1 component: P4826_06200. Then: 3-Carboxy-1-hydroxypropyl-ThPP + Enzyme N6-(lipoyl)lysine <=> [Dihydrolipoyllysine-residue succinyltransferase] S-succinyldihydrolipoyllysine + Thiamin diphosphate (R03316, EC 1.2.4.2). Catalysed by 2-oxoglutarate dehydrogenase E1 component: P4826_06200. Alternatively: 2-Oxoglutarate + Enzyme N6-(lipoyl)lysine <=> [Dihydrolipoyllysine-residue succinyltransferase] S-succinyldihydrolipoyllysine + CO2 (R01700, EC 1.2.4.2). Catalysed by 2-oxoglutarate dehydrogenase E1 component: P4826_06200.
Step 5: [Dihydrolipoyllysine-residue succinyltransferase] S-succinyldihydrolipoyllysine <=> Succinyl-CoA + Enzyme N6-(dihydrolipoyl)lysine. Succinyl-CoA + Enzyme N6-(dihydrolipoyl)lysine <=> CoA + [Dihydrolipoyllysine-residue succinyltransferase] S-succinyldihydrolipoyllysine (R02570, EC 2.3.1.61). Catalysed by 2-oxoglutarate dehydrogenase E2 component (dihydrolipoamide succinyltransferase): odhB (P4826_06195).
Step 6: Enzyme N6-(dihydrolipoyl)lysine <=> Enzyme N6-(lipoyl)lysine. Enzyme N6-(dihydrolipoyl)lysine + NAD+ <=> Enzyme N6-(lipoyl)lysine + NADH + H+ (R07618, EC 1.8.1.4). Catalysed by dihydrolipoyl dehydrogenase: lpdA (P4826_06190), lpdA (P4826_14040), lpdA (P4826_15450).
Step 7: Succinyl-CoA <=> Succinate. ATP + Succinate + CoA <=> ADP + Orthophosphate + Succinyl-CoA (R00405, EC 6.2.1.5). Catalysed by succinyl-CoA synthetase alpha subunit: sucD (P4826_13750); succinyl-CoA synthetase beta subunit: sucC (P4826_13745). Alternatively: Succinyl-CoA + Acetate <=> Acetyl-CoA + Succinate (R10343, EC 2.8.3.18). Catalysed by succinyl-CoA:acetate CoA-transferase: P4826_12630.
Step 8: Succinate <=> Fumarate. Quinone + Succinate <=> Hydroquinone + Fumarate (R02164, EC 1.3.5.1). Catalysed by succinate dehydrogenase flavoprotein subunit: sdhA (P4826_02070); succinate dehydrogenase iron-sulfur subunit: P4826_02065; succinate dehydrogenase cytochrome b subunit: sdhC (P4826_02080); succinate dehydrogenase membrane anchor subunit: sdhD (P4826_02075).
Step 9: Fumarate <=> (S)-Malate. (S)-Malate <=> Fumarate + H2O (R01082, EC 4.2.1.2). Catalysed by fumarate hydratase, class I: P4826_18180, P4826_18855; fumarate hydratase, class II: fumC (P4826_18185).
Step 10: (S)-Malate <=> Oxaloacetate. (S)-Malate + NAD+ <=> Oxaloacetate + NADH + H+ (R00342, EC 1.1.1.37). Catalysed by malate dehydrogenase: P4826_02090.

[Pyruvate oxidation, pyruvate => acetyl-CoA (module M00307, complete in this genome)]
Step 1: Pyruvate + Thiamin diphosphate => 2-(alpha-Hydroxyethyl)thiamine diphosphate. Pyruvate + Thiamin diphosphate <=> 2-(alpha-Hydroxyethyl)thiamine diphosphate + CO2 (R00014, EC 1.2.4.1). Catalysed by pyruvate dehydrogenase E1 component: mdeB (P4826_02005), aceE (P4826_04335).
Step 2: 2-(alpha-Hydroxyethyl)thiamine diphosphate + Enzyme N6-(lipoyl)lysine <=> [Dihydrolipoyllysine-residue acetyltransferase] S-acetyldihydrolipoyllysine + Thiamin diphosphate (R03270, EC 1.2.4.1). Catalysed by pyruvate dehydrogenase E1 component: mdeB, aceE.
Step 3: [Dihydrolipoyllysine-residue acetyltransferase] S-acetyldihydrolipoyllysine <=> Acetyl-CoA + Enzyme N6-(dihydrolipoyl)lysine. Acetyl-CoA + Enzyme N6-(dihydrolipoyl)lysine <=> CoA + [Dihydrolipoyllysine-residue acetyltransferase] S-acetyldihydrolipoyllysine (R02569, EC 2.3.1.12). Catalysed by pyruvate dehydrogenase E2 component (dihydrolipoyllysine-residue acetyltransferase): aceF (P4826_04330).
  Alternative to steps 1-3: Pyruvate => Acetyl-CoA. Pyruvate + CoA + NAD+ <=> Acetyl-CoA + CO2 + NADH + H+ (R00209, EC 1.2.1.104). Catalysed by pyruvate dehydrogenase E1 component: mdeB, aceE; dihydrolipoyl dehydrogenase: lpdA; pyruvate dehydrogenase E2 component (dihydrolipoyllysine-residue acetyltransferase): aceF.
Step 4: Enzyme N6-(dihydrolipoyl)lysine <=> Enzyme N6-(lipoyl)lysine. Reaction R07618 (lpdA), as in step 6 of module M00009.

[Further reactions]
  Oxaloacetate => Phosphoenolpyruvate. GTP + Oxaloacetate <=> GDP + Phosphoenolpyruvate + CO2 (R00431, EC 4.1.1.32). Catalysed by phosphoenolpyruvate carboxykinase (GTP): P4826_12510.
  Oxaloacetate => Phosphoenolpyruvate. ITP + Oxaloacetate <=> IDP + Phosphoenolpyruvate + CO2 (R00726, EC 4.1.1.32). Catalysed by phosphoenolpyruvate carboxykinase (GTP): P4826_12510.

[Modules complete in this genome]
  Citrate cycle, first carbon oxidation, oxaloacetate => 2-oxoglutarate (M00010)
  Citrate cycle, second carbon oxidation, 2-oxoglutarate => oxaloacetate (M00011)
  Gluconeogenesis, oxaloacetate => fructose-6P (M00003)
  Citrate cycle (TCA cycle, Krebs cycle) (M00009)
  Pyruvate oxidation, pyruvate => acetyl-CoA (M00307)
  Methylcitrate cycle (M00982)
